Organism: Vibrio cholerae. Proteins placed by automatic annotation (unreviewed entries).

Sub-pathway: L-histidine from 5-phospho-alpha-D-ribose 1-diphosphate
Step 4 of 9: 1-(5-phosphoribosyl)-5-[(5-phosphoribosylamino)methylideneamino]imidazole-4-carboxamide isomerase (EC 5.3.1.16). Genes: A0ZPL1
  1-(5-phospho-beta-D-ribosyl)-5-[(5-phospho-beta-D-ribosylamino)methylideneamino]imidazole-4-carboxamide = 5-[(5-phospho-1-deoxy-D-ribulos-1-ylimino)methylamino]-1-(5-phospho-beta-D-ribosyl)imidazole-4-carboxamide [RHEA:15469]
Step 5 of 9: imidazole glycerol-phosphate synthase (EC 4.3.2.10). Genes: D6NLX7
  5-[(5-phospho-1-deoxy-D-ribulos-1-ylimino)methylamino]-1-(5-phospho-beta-D-ribosyl)imidazole-4-carboxamide + L-glutamine = D-erythro-1-(imidazol-4-yl)glycerol 3-phosphate + 5-amino-1-(5-phospho-beta-D-ribosyl)imidazole-4-carboxamide + L-glutamate + H(+) [RHEA:24793]
Step 5 of 9: imidazole glycerol-phosphate synthase (EC 4.3.2.10); glutaminase (EC 3.5.1.2). Genes: hisH (D6NLX6)
  5-[(5-phospho-1-deoxy-D-ribulos-1-ylimino)methylamino]-1-(5-phospho-beta-D-ribosyl)imidazole-4-carboxamide + L-glutamine = D-erythro-1-(imidazol-4-yl)glycerol 3-phosphate + 5-amino-1-(5-phospho-beta-D-ribosyl)imidazole-4-carboxamide + L-glutamate + H(+) [RHEA:24793]
  L-glutamine + H2O = L-glutamate + NH4(+) [RHEA:15889]

Pathway: L-histidine biosynthesis (amino-acid biosynthesis) in Vibrio cholerae.
